Pathway: Proteasome - Diospyros lotus (date-plum)
KEGG pathway dlt03050
Organism: Diospyros lotus (date-plum) (Eukaryotes > Plants > Eudicots > Ebony family)
Derived from the reference map by orthology, which does not show that the pathway is active here.
Only part of this genome's gene assignments is listed here.
Class: Genetic Information Processing > Folding, sorting and degradation

Genes:
- 127807790: proteasome subunit alpha type-1-B-like [K02725; EC 3.4.25.1]
- 127793296: proteasome subunit alpha type-2-B-like [K02726; EC 3.4.25.1]
- 127811491: proteasome subunit alpha type-2-B [K02726; EC 3.4.25.1]
- 127797477: proteasome subunit alpha type-3 [K02727; EC 3.4.25.1]
- 127794885: proteasome subunit alpha type-4 [K02728; EC 3.4.25.1]
- 127803985: proteasome subunit alpha type-4-like [K02728; EC 3.4.25.1]
- 127794361: proteasome subunit alpha type-5 [K02729; EC 3.4.25.1]
- 127795752: proteasome subunit alpha type-6 [K02730; EC 3.4.25.1]
- 127803405: proteasome subunit alpha type-7 [K02731; EC 3.4.25.1]
- 127787285: proteasome subunit beta type-1 [K02732; EC 3.4.25.1]
- 127811953: proteasome subunit beta type-2-A [K02734; EC 3.4.25.1]
- 127798732: proteasome subunit beta type-3-A [K02735; EC 3.4.25.1]
- 127788978: proteasome subunit beta type-4 [K02736; EC 3.4.25.1]
- 127797055: proteasome subunit beta type-5-B [K02737; EC 3.4.25.1]
- 127803984: proteasome subunit beta type-6 [K02738; EC 3.4.25.1]
- 127813170: proteasome subunit beta type-6-like [K02738; EC 3.4.25.1]
- 127797646: proteasome subunit beta type-7-A [K02739; EC 3.4.25.1]
- 127809956: proteasome subunit beta type-7-A-like [K02739; EC 3.4.25.1]
- 127811720: 26S proteasome non-ATPase regulatory subunit 2 homolog A [K03028]
- 127803660: 26S proteasome regulatory subunit N10 [K03029]
- 127800649: 26S proteasome non-ATPase regulatory subunit 14 homolog isoform X1 [K03030]
- 127808395: 26S proteasome non-ATPase regulatory subunit 14 homolog [K03030]
- 127813008: 26S proteasome regulatory subunit N12 [K03031]
- 127811421: 26S proteasome non-ATPase regulatory subunit 1 homolog A-like [K03032]
- 127802420: 26S proteasome regulatory subunit N3 [K03033]
- 127803538: 26S proteasome regulatory subunit N5 [K03035]
- 127790765: 26S proteasome regulatory subunit N7 [K03037]
- 127786785: 26S proteasome non-ATPase regulatory subunit 13 homolog B-like [K03039]
- 127813086: 26S proteasome non-ATPase regulatory subunit 13 homolog B isoform X1 [K03039]
- 127800063: 26S proteasome regulatory subunit S10B homolog B [K03064]
- 127801826: 26S proteasome regulatory subunit 10B homolog A-like [K03064]
- 127802365: 26S proteasome regulatory subunit 6A homolog isoform X1 [K03065]
- 127808091: 26S proteasome regulatory subunit 6A homolog [K03065]
- 127806159: 26S proteasome regulatory subunit N13 [K06691]
- 127806802: 26S proteasome regulatory subunit N4 [K06693]
- 127812311: proteasome activator subunit 4 [K06699]
- 127791075: proteasome inhibitor subunit 1 (PI31) [K06700]
- 127809197: proteasome maturation protein [K11599]
